Molybdopterin biosynthesis in Cedecea neteri

Class: Cofactor biosynthesis. Proteins placed by automatic annotation (unreviewed entries).

Member: molybdopterin synthase (EC 2.8.1.12). Genes: moaE (JT31_05950, A0A089PYV9)
  2 [molybdopterin-synthase sulfur-carrier protein]-C-terminal-Gly-aminoethanethioate + cyclic pyranopterin phosphate + H2O = molybdopterin + 2 [molybdopterin-synthase sulfur-carrier protein]-C-terminal Gly-Gly + 2 H(+) [RHEA:26333]
Member: molybdopterin adenylyltransferase (EC 2.7.7.75). Genes: mogA (JT31_09105, A0A089Q0N9)
  molybdopterin + ATP + H(+) = adenylyl-molybdopterin + diphosphate [RHEA:31331]
Member: molybdopterin molybdotransferase (EC 2.10.1.1). Genes: JT31_20015 (A0A089Q8L7)
  adenylyl-molybdopterin + molybdate = Mo-molybdopterin + AMP + H(+) [RHEA:35047]
Member: GTP 3',8-cyclase (EC 4.1.99.22). Genes: moaA (JT31_05970, A0A089RC83)
  GTP + AH2 + S-adenosyl-L-methionine = (8S)-3',8-cyclo-7,8-dihydroguanosine 5'-triphosphate + 5'-deoxyadenosine + L-methionine + A + H(+) [RHEA:49576]
Member: cyclic pyranopterin monophosphate synthase (EC 4.6.1.17). Genes: moaC (JT31_05960, A0A089PVX2)
  (8S)-3',8-cyclo-7,8-dihydroguanosine 5'-triphosphate = cyclic pyranopterin phosphate + diphosphate [RHEA:49580]
Other members. Genes: JT31_05965 (A0A089Q0X4)
